Iron-sulfur cluster biosynthesis in Shewanella polaris

Class: Cofactor biosynthesis. Proteins placed by automatic annotation (unreviewed entries).

Member: cysteine desulfurase (EC 2.8.1.7). Genes: iscS (FH971_07690, A0A4Y5YDK0)
  (sulfur carrier)-H + L-cysteine = (sulfur carrier)-SH + L-alanine [RHEA:43892]
